# Vancomycin resistance - Dolosigranulum savutiense
KEGG pathway dst01502
Organism: Dolosigranulum savutiense (Prokaryotes > Bacteria > Bacilli > Dolosigranulum)
Projected from a reference pathway through KEGG orthologs, so not all of it need apply to this organism.
Only part of this genome's gene assignments is listed here.
Class: Human Diseases > Drug resistance: antimicrobial

[Genes]
* mraY (VUQ06_07320): phospho-N-acetylmuramoyl-pentapeptide-transferase [K01000; EC 2.7.8.13]
* alr (VUQ06_08050): alanine racemase [K01775; EC 5.1.1.1]
* murF (VUQ06_02035): UDP-N-acetylmuramoyl-tripeptide--D-alanyl-D-alanine ligase [K01929; EC 6.3.2.10]
* murG (VUQ06_07330): UDP-N-acetylglucosamine--N-acetylmuramyl-(pentapeptide) pyrophosphoryl-undecaprenol N-acetylglucosamine transferase [K02563; EC 2.4.1.227]
* VUQ06_06340: M15 family metallopeptidase [K07260; EC 3.4.17.14]
